MapMan bin: Lipid metabolism > glycerolipid metabolism > phosphatidate biosynthesis > endoplasmic reticulum phosphatidate biosynthesis > NAD-dependent glycerol-3-phosphate dehydrogenase
Species: Marchantia polymorpha
Database: MapMan bin assignment (MapMan store resource 538)
Identifier: 5.2.1.2.1
Parent bin: Lipid metabolism > glycerolipid metabolism > phosphatidate biosynthesis > endoplasmic reticulum phosphatidate biosynthesis

Genes assigned to this bin (1):
- mapoly0154s0043
